A KEGG organism pathway
Organism: Sinomonas puerhi (Prokaryotes > Bacteria > Actinomycetota > Sinomonas)
Genes are placed on KEGG's reference pathway by orthology. The organism may not use every step.

Reactions:
* Succinate + Quinone => Fumarate + Hydroquinone. Quinone + Succinate <=> Hydroquinone + Fumarate (R02164, EC 1.3.5.1). Catalysed by succinate dehydrogenase flavoprotein subunit: sdhA (AB5L97_06075); succinate dehydrogenase iron-sulfur subunit: AB5L97_06070; succinate dehydrogenase cytochrome b subunit: sdhC (AB5L97_06085); succinate dehydrogenase membrane anchor subunit: AB5L97_06080.

Other genes on the map:
* AB5L97_06170: NAD(P)/FAD-dependent oxidoreductase [K03885; EC 1.6.5.9]
* AB5L97_07715: NAD(P)/FAD-dependent oxidoreductase [K03885; EC 1.6.5.9]
* AB5L97_16115: NAD(P)/FAD-dependent oxidoreductase [K03885; EC 1.6.5.9]
* AB5L97_18500: cytochrome b N-terminal domain-containing protein [K03887; EC 7.1.1.8]
* AB5L97_09740: Rieske 2Fe-2S domain-containing protein [K03890; EC 7.1.1.8]
* AB5L97_09745: cytochrome bc complex cytochrome b subunit [K03891; EC 7.1.1.8]
* AB5L97_09735: c-type cytochrome [K03889; EC 7.1.1.8]
* AB5L97_09155: heme o synthase [K02257; EC 2.5.1.141]
* AB5L97_09755: cytochrome c oxidase subunit 4 [K27109; EC 7.1.1.9]
* AB5L97_09730: heme-copper oxidase subunit III [K02276; EC 7.1.1.9]
* ctaD (AB5L97_09760): (GenBank) cytochrome c oxidase subunit I [K02274; EC 7.1.1.9]
* coxB (AB5L97_09765): (GenBank) cytochrome c oxidase subunit II [K02275; EC 7.1.1.9]
* AB5L97_09160: heme
* AB5L97_08520: cytochrome ubiquinol oxidase subunit I [K00425; EC 7.1.1.7]
* cydB (AB5L97_08525): (GenBank) cytochrome d ubiquinol oxidase subunit II [K00426; EC 7.1.1.7]
* atpA (AB5L97_11730): (GenBank) F0F1 ATP synthase subunit alpha [K02111; EC 7.1.2.2, 7.2.2.1]
* atpD (AB5L97_11720): (GenBank) F0F1 ATP synthase subunit beta [K02112; EC 7.1.2.2, 7.2.2.1]
* AB5L97_11725: F0F1 ATP synthase subunit gamma [K02115]
* AB5L97_11735: F0F1 ATP synthase subunit delta [K02113]
* AB5L97_11715: F0F1 ATP synthase subunit epsilon [K02114]
* atpB (AB5L97_11750): (GenBank) F0F1 ATP synthase subunit [K02108]
* AB5L97_11740: F0F1 ATP synthase subunit
* atpE (AB5L97_11745): (GenBank) ATP synthase F0 subunit [K02110]

The pathway described above: Oxidative phosphorylation - Sinomonas puerhi
KEGG pathway spue00190
Class: Metabolism > Energy metabolism

Modules complete in this genome:
* Succinate dehydrogenase, prokaryotes (M00149)
* Cytochrome bc1 complex respiratory unit (M00151)
* Cytochrome c oxidase, prokaryotes (M00155)
* F-type ATPase, prokaryotes and chloroplasts (M00157)
